# Ncbp1
Organism: Rattus norvegicus (translated from human by orthology)
Identifier: Q56A27
Protein name: Nuclear cap-binding protein subunit 1

Regulation collected from pathway and interaction resources:
- Rps6kb1 (Ribosomal protein S6 kinase beta-1) acts on Ncbp1 [HPRD, PhosphoPoint, PhosphoSite, dbPTM, iPTMnet, phosphoELM; PMID 10973943, 18669648, 19690332]
- A6J4J4 acts on Ncbp1 [SPIKE; PMID 17525332]
- Signalling regulators without a cited paper, each activates Ncbp1: A0A0G2JXM2, A0A8I5XWH8, A6IBW0, A6J0D1, A6J711, A6K571, Aaas, Cdk9, Nup188, Nup205, Nup210, Nup214, Nup35, Nup43, Nup50, Nup85, Nup88, Nup93, Nup98, Seh1l, Tpr [Wang]
- A0A0G2JSI8 regulates transcription of Ncbp1 [HTRIdb; PMID 20610535]
- A6HC66 regulates transcription of Ncbp1 [HTRIdb; PMID 19828020]
- Upf1 regulates transcription of Ncbp1 [TRRUST; PMID 20691628]
- Phosphorylation at Ser7 by Rps6kb1 [HPRD, PhosphoSite, dbPTM; PMID 10973943]
- Phosphorylation at Thr21 by Rps6kb1 [HPRD, PhosphoSite, dbPTM, phosphoELM; PMID 10973943, 18669648]
- Phosphorylation at Ser22 by Rps6kb1 [HPRD, PhosphoSite, dbPTM, phosphoELM; PMID 10973943, 18669648, 19690332]
- Binding partners, no direction known: A6HGH8 [HINT, IntAct; PMID 26382858, 32960270, 38175753, 22365833]; Bnip3 [HPRD, SPIKE; PMID 7478990, 16189514]; Eif4g1 [BioGRID, HPRD, Lit-BM-17; PMID 11340157, 15361857, 25049393]; Hnrnpf [HINT, HPRD, SPIKE; PMID 32960270, 9111328, 16713569]; Ncbp2 [BioGRID, DIP, HINT, HPRD, IntAct, Lit-BM-17, SPIKE, Wang; PMID 11545740, 12434151, 7478990, 19668212, 23665581, 12374755, 12454499, 15361857, 26382858, 26496610, 29101316, 29654059, 29997244, 31467278, 32960270, 33243851, 37398436, 38175753, 9933612, 22365833, 32814053, 17190602, 16189514]; Pabpc1 [HINT, IntAct; PMID 23665581, 32960270]; Rnf40 [HINT, HPRD, HuRI, IntAct, SPIKE; PMID 35271311, 16189514, 32296183]; Snrpa1 [HINT, HPRD; PMID 2148205, 32960270, 33961781]; Stau1 [HPRD, SPIKE; PMID 15680326, 17145710]; Upf1 [HINT, InnateDB; PMID 19417104, 23665581, 32960270]